Amino acid metabolism > degradation > branched-chain amino acid > valine > 3-hydroxyisobutyrate dehydrogenase
Magnolia biondii, MapMan bin assignment (PLAZA 5.0)

Identifier: 4.2.7.6.1
Parent bin: Amino acid metabolism > degradation > branched-chain amino acid > valine

Genes assigned to this bin (1):
- MBI18_g28228_MAGBIO
